Organism: Virgibacillus salinus. Proteins placed by automatic annotation (unreviewed entries).

Sub-pathway: D-glyceraldehyde 3-phosphate and acetaldehyde from 2-deoxy-alpha-D-ribose 1-phosphate
Step 2 of 2: deoxyribose-phosphate aldolase (EC 4.1.2.4). Genes: deoC (SAMN05216231_0743, A0A1H0YNH9), deoC (SAMN05216231_1667, A0A1H1B9V7)
  2-deoxy-D-ribose 5-phosphate = D-glyceraldehyde 3-phosphate + acetaldehyde [RHEA:12821]

Pathway: 2-deoxy-D-ribose 1-phosphate degradation (carbohydrate degradation) in Virgibacillus salinus.
